Pyrimidine biosynthesis in Sulfurimicrobium lacus skT11

Genome GCF_011764585.1 (Betaproteobacteria); 10 of 10 orthologous groups present.

- PyrB, Asparta (COG0540; Hte carbamoyltransferase, catalytic subunit): SKTS_RS01295 (WP_173059211.1, 319 aa)
- PyrC, Dihydroorotase (COG0418; EC 3.5.2.3): SKTS_RS00675 (WP_173058876.1, 343 aa)
  (S)-dihydroorotate + H2O = N-carbamoyl-L-aspartate + H(+)
- AllB, Dihydroorotase (COG0044; EC 3.5.2.3): SKTS_RS01300 (WP_173059214.1, 424 aa)
  (S)-dihydroorotate + H2O = N-carbamoyl-L-aspartate + H(+)
- PyrD, Dihydroorotate dehydrogenase (COG0167; EC 1.3.5.2): SKTS_RS09320 (WP_173063706.1, 336 aa)
  (S)-dihydroorotate + a quinone = orotate + a quinol
- PyrE, Orotate phosphoribosyltransferase (COG0461; EC 2.4.2.10): SKTS_RS17990 (WP_173068376.1, 213 aa)
  orotidine 5'-phosphate + diphosphate = orotate + 5-phospho-alpha-D-ribose 1-diphosphate
- PyrF, Orotidine-5'-phosphate decarboxylase (COG0284; EC 4.1.1.23): SKTS_RS03685 (WP_173060498.1, 237 aa)
  orotidine 5'-phosphate + H(+) = UMP + CO2
- Adk, Adenylate kinase (COG0563; EC 2.7.4.3): SKTS_RS06000 (WP_173061742.1, 217 aa)
  AMP + ATP = 2 ADP
- PyrH, Uridylate kinase (COG0528; EC 2.7.4.22): SKTS_RS05540 (WP_173061494.1, 238 aa)
  UMP + ATP = UDP + ADP
- Ndk, Nucleoside diphosphate kinase (COG0105; EC 2.7.4.6): SKTS_RS13630 (WP_173066046.1, 141 aa)
  (1) a ribonucleoside 5'-diphosphate + ATP = a ribonucleoside 5'-triphosphate + ADP. (2) a 2'-deoxyribonucleoside 5'-diphosphate + ATP = a 2'-deoxyribonucleoside 5'-triphosphate + ADP
- PyrG, CTP synthase (UTP-ammonia lyase) (COG0504; EC 6.3.4.2): SKTS_RS08210 (WP_173063059.1, 543 aa)
  UTP + L-glutamine + ATP + H2O = CTP + L-glutamate + ADP + phosphate + 2 H(+)
